Biotin biosynthesis in Collimonas arenae

Class: Cofactor biosynthesis. Proteins placed by automatic annotation (unreviewed entries).

Sub-pathway: 7,8-diaminononanoate from 8-amino-7-oxononanoate (SAM route)
Step 1 of 1: adenosylmethionine--8-amino-7-oxononanoate transaminase (EC 2.6.1.62). Genes: bioA (LT85_4852, A0A0A1FJU4), bioA (CAter282_4483, A0A127QPX5)
  (8S)-8-amino-7-oxononanoate + S-adenosyl-L-methionine = S-adenosyl-4-methylsulfanyl-2-oxobutanoate + (7R,8S)-7,8-diammoniononanoate [RHEA:16861]

Sub-pathway: biotin from 7,8-diaminononanoate
Step 1 of 2: dethiobiotin synthase (EC 6.3.3.3). Genes: bioD (LT85_4851, A0A0A1FK15), bioD (CAter282_4482, A0A127QR75)
  (7R,8S)-7,8-diammoniononanoate + CO2 + ATP = (4R,5S)-dethiobiotin + ADP + phosphate + 3 H(+) [RHEA:15805]
Step 2 of 2: biotin synthase (EC 2.8.1.6). Genes: bioB (LT85_4850, A0A0A1FGU2), bioB (CAter282_4481, A0A127PXD1)
  (4R,5S)-dethiobiotin + (sulfur carrier)-SH + 2 reduced [2Fe-2S]-[ferredoxin] + 2 S-adenosyl-L-methionine = (sulfur carrier)-H + biotin + 2 5'-deoxyadenosine + 2 L-methionine + 2 oxidized [2Fe-2S]-[ferredoxin] [RHEA:22060]

Not placed at a step:
Member: malonyl-[acyl-carrier protein] O-methyltransferase (EC 2.1.1.197). Genes: bioC (LT85_4555, A0A0A1FG49), bioC (CAter282_4103, A0A127PVW4)
  malonyl-[ACP] + S-adenosyl-L-methionine = malonyl-[ACP] methyl ester + S-adenosyl-L-homocysteine [RHEA:17105]
Member: 8-amino-7-oxononanoate synthase (EC 2.3.1.47). Genes: bioF (LT85_4853, A0A0A1FHE9), bioF (CAter282_4484, A0A127QQ65)
  6-carboxyhexanoyl-[ACP] + L-alanine + H(+) = (8S)-8-amino-7-oxononanoate + holo-[ACP] + CO2 [RHEA:42288]
